Phosphatidylcholine biosynthesis in Pseudocercospora musae

Class: Phospholipid metabolism. Proteins placed by automatic annotation (unreviewed entries).

Member: phosphatidylethanolamine N-methyltransferase (EC 2.1.1.17). Genes: AC579_817 (A0A139IBY6)
  a 1,2-diacyl-sn-glycero-3-phosphoethanolamine + S-adenosyl-L-methionine = a 1,2-diacyl-sn-glycero-3-phospho-N-methylethanolamine + S-adenosyl-L-homocysteine + H(+) [RHEA:11164]
Member: phosphatidyl-N-methylethanolamine N-methyltransferase (EC 2.1.1.71). Genes: AC579_3158 (A0A139IE34)
  a 1,2-diacyl-sn-glycero-3-phospho-N,N-dimethylethanolamine + S-adenosyl-L-methionine = a 1,2-diacyl-sn-glycero-3-phosphocholine + S-adenosyl-L-homocysteine + H(+) [RHEA:32739]
  a 1,2-diacyl-sn-glycero-3-phospho-N-methylethanolamine + S-adenosyl-L-methionine = a 1,2-diacyl-sn-glycero-3-phospho-N,N-dimethylethanolamine + S-adenosyl-L-homocysteine + H(+) [RHEA:32735]
